D-ribose degradation in Nocardioides panaciterrulae

Class: Carbohydrate metabolism. Proteins placed by automatic annotation (unreviewed entries).

Sub-pathway: D-ribose 5-phosphate from beta-D-ribopyranose
Step 2 of 2: ribokinase (EC 2.7.1.15). Genes: rbsK (BJZ21_003296, A0A7Y9E8K6)
  D-ribose + ATP = D-ribose 5-phosphate + ADP + H(+) [RHEA:13697]
